Path2Models BMID000000142644: Purine metabolism
Organism: Cycloclasticus sp. (strain P1)
67 reactions and 51 genes.
The model assigns no subsystems; reactions are grouped by the KEGG pathway of their KEGG reaction, so a group may be only a fragment of its pathway. Arrows are two-way because the pipeline did not curate directions.

1. ATP:pyruvate 2-O-phosphotransferase (MNXR4545_i), EC 2.7.1.40
   pyruvate + ATP <-> H(+) + ADP + phosphoenolpyruvate  (intracellular)
   Genes: Q91_0742 or Q91_0604 or Q91_1511

2. GTP:pyruvate 2-O-phosphotransferase (MNXR59149_i), EC 2.7.1.40
   H(+) + pyruvate + GTP <-> H(+) + GDP(2-) + phosphoenolpyruvate  (intracellular)
   Genes: Q91_0742 or Q91_0604

3. 2'-Deoxyguanosine 5'-diphosphate:oxidized-thioredoxin 2'-oxidoreductase (MNXR55888_i), EC 1.17.4.1
   thioredoxin + GDP(2-) <-> thioredoxin disulfide + H2O + dGDP  (intracellular)
   Genes: Q91_0895 or Q91_0918 or Q91_0919

4. ATP:dGMP phosphotransferase (MNXR55214_i), EC 2.7.4.12, 2.7.4.8
   dGDP + ADP <-> ATP + dGMP(2-)  (intracellular)
   Genes: Q91_1833

5. 2'-Deoxyguanosine 5'-monophosphate phosphohydrolase (MNXR3881_i), EC 3.1.3.2, 3.1.3.31, 3.1.3.5, 3.1.3.6, 3.6.1.11
   H2O + dGMP(2-) <-> 2'-deoxyguanosine + phosphate  (intracellular)
   Genes: Q91_1037 or Q91_1520

6. ATP:deoxyguanosine 5'-phosphotransferase (MNXR1527_i), EC 2.7.1.113, 2.7.1.74
   H(+) + dGMP(2-) + ADP <-> ATP + 2'-deoxyguanosine  (intracellular)
   Genes: Q91_1037 or Q91_1520

7. 2'-Deoxyguanosine 5'-triphosphate diphosphohydrolase (MNXR3894_i), EC 3.5.4.25, 3.6.1.-, 3.6.1.19, 3.6.1.23, 3.6.1.55, 3.6.1.56
   H2O + dGTP(3-) <-> H(+) + diphosphate(3-) + dGMP(2-)  (intracellular)
   Genes: Q91_1837

8. 5-phosphoribosylamine:diphosphate phospho-alpha-D-ribosyltransferase (glutamate-amidating) (MNXR55597_i), EC 2.4.2.14
   H2O + L-glutamine zwitterion + 5-phosphoribosyl diphosphate <-> diphosphate(3-) + 5-phosphonato-D-ribosylaminium(1-) + L-glutamate  (intracellular)
   Genes: Q91_1088

9. Xanthosine-5'-phosphate:L-glutamine amido-ligase (AMP-forming) (MNXR32727_i), EC 6.3.4.1, 6.3.5.2
   H2O + 5'-xanthylate(2-) + ATP + L-glutamine zwitterion <-> 2 H(+) + diphosphate(3-) + GMP(3-) + AMP + L-glutamate  (intracellular)
   Genes: Q91_0615

10. 5'-Phosphoribosylformylglycinamide:L-glutamine amido-ligase (ADP-forming) (MNXR55855_i), EC 6.3.5.3
   H2O + ATP + L-glutamine zwitterion + N(2)-formyl-N(1)-(5-phospho-D-ribosyl)glycinamide(2-) <-> H(+) + 2-(Formamido)-N1-(5-prime-phosphoribosyl)acetamidine + ADP + L-glutamate + phosphate  (intracellular)
   Genes: Q91_0440

11. 2-(Formamido)-N1-(5-phosphoribosyl)acetamidine cyclo-ligase (ADP-forming) (MNXR55853_i), EC 6.3.3.1
   H(+) + ATP + 2-(Formamido)-N1-(5-prime-phosphoribosyl)acetamidine <-> H(+) + 5-amino-1-(5-phosphonato-D-ribosyl)imidazol-3-ium + ADP + phosphate  (intracellular)
   Genes: Q91_0162

12. Xanthosine-5'-phosphate:ammonia ligase (AMP-forming) (MNXR2788_i), EC 6.3.4.1, 6.3.5.2
   2 H(+) + diphosphate(3-) + GMP(3-) + AMP <-> NH4(+) + 5'-xanthylate(2-) + ATP  (intracellular)
   Genes: Q91_0615

13. Urea amidohydrolase (MNXR5297_i), EC 3.5.1.5
   2 H(+) + urea + H2O <-> CO(2) + 2 NH4(+)  (intracellular)
   Genes: Q91_0012 or Q91_0013 or Q91_0014

14. IMP:NAD+ oxidoreductase (MNXR3100_i), EC 1.1.1.205
   H(+) + NADH(2-) + 5'-xanthylate(2-) <-> IMP(2-) + H2O + NAD(+)  (intracellular)
   Genes: Q91_0614

15. IMP:L-aspartate ligase (GDP-forming) (MNXR54990_i), EC 6.3.4.4
   H(+) + IMP(2-) + L-aspartate(1-) + GTP <-> 2 H(+) + GDP(2-) + N(6)-(1,2-dicarboxylatoethyl)-AMP(4-) + phosphate  (intracellular)
   Genes: Q91_1547

16. N6-(1,2-dicarboxyethyl)AMP AMP-lyase (fumarate-forming) (MNXR514_i), EC 4.3.2.2
   AMP + fumarate(2-) <-> N(6)-(1,2-dicarboxylatoethyl)-AMP(4-)  (intracellular)
   Genes: Q91_1171

17. ATP:GMP phosphotransferase (MNXR55568_i), EC 2.7.4.8
   H(+) + GMP(3-) + ATP <-> GDP(2-) + ADP  (intracellular)
   Genes: Q91_1833

18. polyribonucleotide:phosphate guanylyltransferase (MNXR59154_i), EC 2.7.7.8
   A 3'-phosphopolynucleotide + phosphate <-> GDP(2-) + A 3'-phosphopolynucleotide  (intracellular)
   Genes: Q91_1574

19. polyribonucleotide:phosphate adenylyltransferase (MNXR59152_i), EC 2.7.7.8
   A 3'-phosphopolynucleotide + phosphate <-> A 3'-phosphopolynucleotide + ADP  (intracellular)
   Genes: Q91_1574

20. ATP:polynucleotide adenylyltransferase (MNXR59150_i), EC 2.7.7.19, 2.7.7.48, 2.7.7.6
   ATP + A 3'-phosphopolynucleotide <-> diphosphate(3-) + A 3'-phosphopolynucleotide  (intracellular)
   Genes: Q91_1691 or Q91_1721 or Q91_1722 or Q91_1832

21. GTP:RNA guanylyltransferase (DNA-directed) (MNXR59156_i), EC 2.7.7.48, 2.7.7.6
   A 3'-phosphopolynucleotide + GTP <-> diphosphate(3-) + A 3'-phosphopolynucleotide  (intracellular)
   Genes: Q91_1691 or Q91_1721 or Q91_1722 or Q91_1832

22. ATP diphosphate-lyase (cyclizing; 3',5'-cyclic-AMP-forming) (MNXR485_i), EC 4.6.1.1
   ATP <-> diphosphate(3-) + 3',5'-cyclic AMP(1-)  (intracellular)
   Genes: Q91_2078

23. Deoxyadenosine 5'-triphosphate:DNA deoxynucleotidyltransferase (DNA-directed) (MNXR14582_i), EC 2.7.7.7
   diphosphate(3-) + DNA <-> dATP + DNA  (intracellular)
   Genes: Q91_0002 or Q91_0199 or Q91_0397 or Q91_0956 or Q91_1025 or Q91_1363 or Q91_1566 or Q91_1662

24. ATP:dADP phosphotransferase (MNXR55765_i), EC 2.7.4.6
   ATP + dADP <-> dATP + ADP  (intracellular)
   Genes: Q91_0604 or Q91_0742

25. dATP:pyruvate 2-O-phosphotransferase (MNXR59224_i), EC 2.7.1.40
   pyruvate + dATP <-> H(+) + dADP + phosphoenolpyruvate  (intracellular)
   Genes: Q91_0742 or Q91_0604

26. 2'-Deoxyadenosine 5'-diphosphate:oxidized-thioredoxin 2'-oxidoreductase (MNXR55886_i), EC 1.17.4.1
   thioredoxin + ADP <-> thioredoxin disulfide + H2O + dADP  (intracellular)
   Genes: Q91_0895 or Q91_0918 or Q91_0919

27. ATP:dAMP phosphotransferase (MNXR55198_i), EC 2.7.4.11, 2.7.4.3
   dADP + ADP <-> ATP + dAMP  (intracellular)
   Genes: Q91_1394

28. 2'-Deoxyadenosine 5'-monophosphate phosphohydrolase (MNXR3879_i), EC 3.1.3.5
   H2O + dAMP <-> 2'-deoxyadenosine + phosphate  (intracellular)
   Genes: Q91_1037 or Q91_1520

29. ATP:deoxyadenosine 5'-phosphotransferase (MNXR1405_i), EC 2.7.1.74, 2.7.1.76
   H(+) + dAMP + ADP <-> ATP + 2'-deoxyadenosine  (intracellular)
   Genes: Q91_1037 or Q91_1520

30. dGTP:pyruvate 2-O-phosphotransferase (MNXR59293_i), EC 2.7.1.40
   pyruvate + dGTP(3-) <-> H(+) + dGDP + phosphoenolpyruvate  (intracellular)
   Genes: Q91_0742 or Q91_0604

31. ATP:dGDP phosphotransferase (MNXR55762_i), EC 2.7.4.6
   H(+) + ATP + dGDP <-> dGTP(3-) + ADP  (intracellular)
   Genes: Q91_0604 or Q91_0742

32. Deoxyguanosine 5'-triphosphate:DNA deoxynucleotidyltransferase (DNA-directed) (MNXR14583_i), EC 2.7.7.7
   diphosphate(3-) + DNA <-> dGTP(3-) + DNA  (intracellular)
   Genes: Q91_0002 or Q91_0199 or Q91_0397 or Q91_0956 or Q91_1025 or Q91_1363 or Q91_1566 or Q91_1662

33. IMP:diphosphate phospho-D-ribosyltransferase (MNXR55640_i), EC 2.4.2.8
   hypoxanthine + 5-phosphoribosyl diphosphate <-> diphosphate(3-) + IMP(2-)  (intracellular)
   Genes: Q91_0833

34. Inosine 5'-monophosphate phosphohydrolase (MNXR3873_i), EC 3.1.3.1, 3.1.3.31, 3.1.3.5
   inosine + phosphate <-> IMP(2-) + H2O  (intracellular)
   Genes: Q91_1037 or Q91_1520

35. Inosine 5'-triphosphate pyrophosphohydrolase (MNXR3904_i), EC 3.6.1.-, 3.6.1.19, 3.6.1.8
   H2O + ITP(3-) <-> H(+) + diphosphate(3-) + IMP(2-)  (intracellular)
   Genes: Q91_1352 or Q91_1837

36. IMP 1,2-hydrolase (decyclizing) (MNXR3099_i), EC 2.1.2.3, 3.5.4.10
   IMP(2-) + H2O <-> 5-formamido-1-(5-phospho-D-ribosyl)imidazole-4-carboxamide(2-)  (intracellular)
   Genes: Q91_1859

37. 10-Formyltetrahydrofolate:5'-phosphoribosyl-5-amino-4-imidazolecarboxamide formyltransferase (MNXR588_i), EC 2.1.2.3
   10-formyltetrahydrofolate(2-) + 5-amino-1-(5-phospho-D-ribosyl)imidazole-4-carboxamide(2-) <-> 5-formamido-1-(5-phospho-D-ribosyl)imidazole-4-carboxamide(2-) + (6S)-5,6,7,8-tetrahydrofolate  (intracellular)
   Genes: Q91_1859 or Q91_0161

38. 5-formaminoimidazole-4-carboxamide-1-beta-D-ribofuranosyl 5'-monophosphate synthetase (MNXR589_i), EC 6.3.4.-
   ATP + 5-amino-1-(5-phospho-D-ribosyl)imidazole-4-carboxamide(2-) + formate <-> 5-formamido-1-(5-phospho-D-ribosyl)imidazole-4-carboxamide(2-) + ADP + phosphate  (intracellular)
   Genes: Q91_1859

39. 10-Formyltetrahydrofolate:5'-phosphoribosylglycinamide formyltransferase (MNXR2551_i), EC 2.1.2.2
   H(+) + N(2)-formyl-N(1)-(5-phospho-D-ribosyl)glycinamide(2-) + (6S)-5,6,7,8-tetrahydrofolate <-> 10-formyltetrahydrofolate(2-) + N(1)-(5-phospho-D-ribosyl)glycinamide(1-)  (intracellular)
   Genes: Q91_0161 or Q91_1859

40. 5-Phospho-D-ribosylamine:glycine ligase (ADP-forming) (MNXR4421_i), EC 6.3.4.13
   H(+) + N(1)-(5-phospho-D-ribosyl)glycinamide(1-) + ADP + phosphate <-> glycine + ATP + 5-phosphonato-D-ribosylaminium(1-)  (intracellular)
   Genes: Q91_1860

41. 5'-Inosinate phosphoribohydrolase (MNXR56494_i), EC 3.2.2.12
   hypoxanthine + D-ribose 5-phosphate <-> IMP(2-) + H2O  (intracellular)
   Genes: Q91_0833

42. XMP:pyrophosphate phosphoribosyltransferase (MNXR56050_i), EC 2.4.2.22, 2.4.2.8
   9H-xanthine + 5-phosphoribosyl diphosphate <-> diphosphate(3-) + 5'-xanthylate(2-)  (intracellular)
   Genes: Q91_0833

43. GMP:diphosphate 5-phospho-alpha-D-ribosyltransferase (MNXR55611_i), EC 2.4.2.22, 2.4.2.7, 2.4.2.8
   guanine + 5-phosphoribosyl diphosphate <-> diphosphate(3-) + GMP(3-)  (intracellular)
   Genes: Q91_0833

44. Guanosine 5'-monophosphate phosphohydrolase (MNXR3882_i), EC 3.1.3.1, 3.1.3.2, 3.1.3.25, 3.1.3.31, 3.1.3.5, 3.1.3.6, 3.6.1.11
   guanosine + phosphate <-> GMP(3-) + H2O  (intracellular)
   Genes: Q91_1037 or Q91_1520

45. GTP diphosphohydrolase (diphosphate-forming) (MNXR3897_i), EC 3.5.4.25, 3.6.1.19, 3.6.1.55, 3.6.1.8, 3.6.1.9
   H2O + GTP <-> H(+) + diphosphate(3-) + GMP(3-)  (intracellular)
   Genes: Q91_1352 or Q91_1837

46. ATP:sulfate adenylyltransferase (MNXR4764_i), EC 2.7.7.4
   H(+) + ATP + sulfate <-> diphosphate(3-) + adenosine 5'-phosphosulfate  (intracellular)
   Genes: Q91_1990 or Q91_1991

47. ATP:adenylylsulfate 3'-phosphotransferase (MNXR513_i), EC 2.7.1.25
   H(+) + 3'-phosphoadenosine-5'-phosphosulfate + ADP <-> adenosine 5'-phosphosulfate + ATP  (intracellular)
   Genes: Q91_1988 or Q91_1987

48. XTP pyrophosphohydrolase (MNXR3896_i), EC 3.6.1.-, 3.6.1.19
   H(+) + diphosphate(3-) + 5'-xanthylate(2-) <-> XTP(3-) + H2O  (intracellular)
   Genes: Q91_1837

49. ATP diphosphohydrolase (diphosphate-forming) (MNXR3901_i), EC 3.6.1.8, 6.5.1.1, 6.5.1.3
   H2O + ATP <-> H(+) + diphosphate(3-) + AMP  (intracellular)
   Genes: Q91_1352

50. 2'-Deoxyinosine-5'-triphosphate pyrophosphohydrolase (MNXR55792_i), EC 3.6.1.-, 3.6.1.19
   dITP + H2O <-> H(+) + diphosphate(3-) + dIMP  (intracellular)
   Genes: Q91_1837

51. GTP diphosphate-lyase (cyclizing; 3',5'-cyclic-GMP-forming) (MNXR2843_i), EC 4.6.1.1, 4.6.1.2
   diphosphate(3-) + 3',5'-cyclic GMP(1-) <-> GTP  (intracellular)
   Genes: Q91_2078

52. Xanthosine 5'-phosphate phosphohydrolase (MNXR3872_i), EC 3.1.3.5
   H2O + 5'-xanthylate(2-) <-> xanthosine + phosphate  (intracellular)
   Genes: Q91_1037 or Q91_1520

53. ATP:GDP phosphotransferase (MNXR55757_i), EC 2.7.4.6, 2.7.4.8
   H(+) + GTP + ADP <-> ATP + GDP(2-)  (intracellular)
   Genes: Q91_0604 or Q91_0742

54. ATP:D-ribose-5-phosphate diphosphotransferase (MNXR55861_i), EC 2.7.6.1
   H(+) + AMP + 5-phosphoribosyl diphosphate <-> ATP + D-ribose 5-phosphate  (intracellular)
   Genes: Q91_1732

55. D-Ribose 1,5-phosphomutase (MNXR55844_i), EC 5.4.2.2, 5.4.2.7
   alpha-D-ribose 1-phosphate(2-) <-> D-ribose 5-phosphate  (intracellular)
   Genes: Q91_1911

56. 1-(5'-Phosphoribosyl)-5-amino-4-(N-succinocarboxamide)-imidazole AMP-lyase (MNXR515_i), EC 4.3.2.2
   (2S)-2-[5-amino-1-(5-O-phosphonato-beta-D-ribosyl)imidazole-4-carboxamido]succinate <-> 5-amino-1-(5-phospho-D-ribosyl)imidazole-4-carboxamide(2-) + fumarate(2-)  (intracellular)
   Genes: Q91_1171

57. 1-(5-Phosphoribosyl)-5-amino-4-carboxyimidazole:L-aspartate ligase (ADP-forming) (MNXR4425_i), EC 6.3.2.6
   H(+) + (2S)-2-[5-amino-1-(5-O-phosphonato-beta-D-ribosyl)imidazole-4-carboxamido]succinate + ADP + phosphate <-> ATP + L-aspartate(1-) + 5-amino-1-(5-phosphonato-D-ribosyl)imidazole-4-carboxylate  (intracellular)
   Genes: Q91_2013

58. 5-carboxyamino-1-(5-phospho-D-ribosyl)imidazole carboxymutase (MNXR591_i), EC 5.4.99.18
   5-amino-1-(5-phosphonato-D-ribosyl)imidazole-4-carboxylate <-> 5-carboxylatoamino-1-(5-O-phosphonato-D-ribosyl)imidazole(3-)  (intracellular)
   Genes: Q91_2100

59. ATP:ADP phosphatransferase (MNXR883_i), EC 2.4.2.12, 2.7.4.6, 3.6.4.10
   ATP + ADP <-> ATP + ADP  (intracellular)
   Genes: Q91_0604 or Q91_0742

60. ATP:AMP phosphotransferase (MNXR479_i), EC 2.7.4.3
   AMP + ATP <-> 2 ADP  (intracellular)
   Genes: Q91_1394

61. ATP:adenosine 5'-phosphotransferase (MNXR486_i), EC 2.7.1.20, 2.7.1.74
   H(+) + AMP + ADP <-> adenosine + ATP  (intracellular)
   Genes: Q91_1951 or Q91_1037 or Q91_1520

62. Adenosine 5'-monophosphate phosphohydrolase (MNXR3880_i), EC 3.1.3.1, 3.1.3.2, 3.1.3.31, 3.1.3.5, 3.1.3.6, 3.6.1.11, 3.6.1.5, 3.6.1.9
   adenosine + phosphate <-> AMP + H2O  (intracellular)
   Genes: Q91_1037 or Q91_1520 or Q91_1951

63. ATP:IDP phosphotransferase (MNXR55766_i), EC 2.7.4.6
   H(+) + ATP + IDP <-> ITP(3-) + ADP  (intracellular)
   Genes: Q91_0604

64. guanosine 3'-diphosphate 5'-triphosphate 5'-phosphohydrolase (MNXR55609_i), EC 3.6.1.11, 3.6.1.40
   2 H(+) + guanosine 3',5'-bis(diphosphate) + phosphate <-> H(+) + guanosine 3'-diphosphate 5'-triphosphate + H2O  (intracellular)
   Genes: Q91_1602

65. P1,P4-bis(5'-adenosyl)-tetraphosphate nucleotidebisphosphohydrolase (MNXR734_i), EC 3.6.1.41
   2 H(+) + 2 ADP <-> P(1),P(4)-bis(5'-adenosyl) tetraphosphate(4-) + H2O  (intracellular)
   Genes: Q91_1877

66. ATP phosphohydrolase (MNXR892_i), EC 3.6.3.6
   H2O + ATP <-> H(+) + ADP + phosphate  (intracellular)
   Genes: Q91_1352

67. ATP:dIDP phosphotransferase (MNXR55758_i), EC 2.7.4.6
   dIDP + ATP <-> dITP + ADP  (intracellular)
   Genes: Q91_0604

Genes: Q91_0742, Q91_0604, Q91_1511, Q91_1732, Q91_1911, Q91_0895, Q91_0918, Q91_0919, Q91_1088, Q91_1860, Q91_0161, Q91_1859, Q91_0162, Q91_1171, Q91_2013, Q91_1574, Q91_2078, Q91_1691, Q91_1721, Q91_1722, Q91_1832, Q91_0002, Q91_0199, Q91_0397, Q91_0956, Q91_1025, Q91_1363, Q91_1566, Q91_1662, Q91_1394, Q91_1547, Q91_1037, Q91_1520, Q91_1951, Q91_0614, Q91_0615, Q91_0833, Q91_1833, Q91_0012, Q91_0013, Q91_0014, Q91_1602, Q91_1877, Q91_1990, Q91_1991, Q91_1988, Q91_1987, Q91_0440, Q91_1352, Q91_1837, Q91_2100